Pathway: Galactose metabolism - Anolis sagrei ordinatus (Brown anole)
KEGG pathway asao00052
Organism: Anolis sagrei ordinatus (Brown anole) (Eukaryotes > Animals > Reptiles > Squamata)
Genes are placed on KEGG's reference pathway by orthology. The organism may not use every step.
Class: Metabolism > Carbohydrate metabolism

Galactose degradation, Leloir pathway, galactose => alpha-D-glucose-1P (module M00632, complete in this genome):
(1) D-Galactose <=> alpha-D-Galactose (R10619, EC 5.1.3.3). Catalysed by aldose 1-epimerase: GALM (132761548).
(2) alpha-D-Galactose => alpha-D-Galactose 1-phosphate. ATP + alpha-D-Galactose <=> ADP + alpha-D-Galactose 1-phosphate (R01092, EC 2.7.1.6). Catalysed by galactokinase: GALK1 (132768610).
(3) alpha-D-Galactose 1-phosphate + UDP-glucose <=> UDP-alpha-D-galactose + D-Glucose 1-phosphate. UDP-glucose + alpha-D-Galactose 1-phosphate <=> D-Glucose 1-phosphate + UDP-alpha-D-galactose (R00955, EC 2.7.7.12). Catalysed by UDPglucose--hexose-1-phosphate uridylyltransferase: GALT (132766814).
(4) UDP-alpha-D-galactose <=> UDP-glucose. UDP-glucose <=> UDP-alpha-D-galactose (R00291, EC 5.1.3.2). Catalysed by UDP-glucose 4-epimerase: GALE (132780536).

Further reactions:
- D-Galactose <=> Galactitol. D-Galactose + NADH + H+ <=> Galactitol + NAD+ (R01093, EC 1.1.1.21). Catalysed by aldehyde reductase: 132775667, 132775755, 132775756.
- D-Tagatose 6-phosphate <=> D-Tagatose 1,6-bisphosphate. D-Tagatose 6-phosphate + ATP <=> D-Tagatose 1,6-bisphosphate + ADP (R03236, EC 2.7.1.11). Catalysed by 6-phosphofructokinase 1: 132767708, PFKL (132770753), PFKP (132778961).
- D-Tagatose 6-phosphate <=> D-Tagatose 1,6-bisphosphate. CTP + D-Tagatose 6-phosphate <=> CDP + D-Tagatose 1,6-bisphosphate (R03237, EC 2.7.1.11). Catalysed by 6-phosphofructokinase 1: 132767708, PFKL, PFKP.
- D-Tagatose 6-phosphate <=> D-Tagatose 1,6-bisphosphate. UTP + D-Tagatose 6-phosphate <=> UDP + D-Tagatose 1,6-bisphosphate (R03238, EC 2.7.1.11). Catalysed by 6-phosphofructokinase 1: 132767708, PFKL, PFKP.
- D-Tagatose 6-phosphate <=> D-Tagatose 1,6-bisphosphate. ITP + D-Tagatose 6-phosphate <=> IDP + D-Tagatose 1,6-bisphosphate (R03239, EC 2.7.1.11). Catalysed by 6-phosphofructokinase 1: 132767708, PFKL, PFKP.
- D-Galactose <=> Galactitol. D-Galactose + NADPH + H+ <=> Galactitol + NADP+ (R01095, EC 1.1.1.21). Catalysed by aldehyde reductase: 132775667, 132775755, 132775756.
- UDP-alpha-D-galactose => Lactose. UDP-alpha-D-galactose + D-Glucose <=> UDP + Lactose (R00503, EC 2.4.1.22). Catalysed by beta-1,4-galactosyltransferase 1: B4GALT1 (132768145); beta-1,4-galactosyltransferase 2: B4GALT2 (132773826).
- Lactose => alpha-D-Glucose + D-Galactose. Lactose + H2O <=> alpha-D-Glucose + D-Galactose (R01678, EC 3.2.1.108, 3.2.1.23). Catalysed by lactase-phlorizin hydrolase: LCT (132761769); beta-galactosidase: GLB1 (132778588).
- alpha-D-Glucose <=> alpha-D-Glucose 6-phosphate. ATP + alpha-D-Glucose <=> ADP + alpha-D-Glucose 6-phosphate (R01786, EC 2.7.1.1, 2.7.1.2). Catalysed by hexokinase: HK3 (132769040), HK1 (132771182), 132771183, 132782339; glucokinase: GCK (132782762).
- alpha-D-Glucose 6-phosphate <=> alpha-D-Glucose. alpha-D-Glucose 6-phosphate + H2O <=> alpha-D-Glucose + Orthophosphate (R01788, EC 3.1.3.9). Catalysed by glucose-6-phosphatase: G6PC2 (132761940), G6PC3 (132778123), 132778374, 132778377.
- alpha-D-Galactosyl-(1->3)-1D-myo-inositol <=> D-Galactose + myo-Inositol. alpha-D-Galactosyl-(1->3)-1D-myo-inositol + H2O <=> myo-Inositol + D-Galactose (R01194, EC 3.2.1.22). Catalysed by alpha-galactosidase: GLA (132763032).
- Raffinose => Sucrose. Raffinose + H2O <=> D-Galactose + Sucrose (R01103, EC 3.2.1.22). Catalysed by alpha-galactosidase: GLA.
- Sucrose => D-Glucose + D-Fructose. Sucrose + H2O <=> D-Fructose + D-Glucose (R00801, EC 3.2.1.20). Catalysed by alpha-glucosidase: 132777231; maltase-glucoamylase: SI (132770538); lysosomal alpha-glucosidase: GAA (132768444), 132782142; neutral alpha-glucosidase C: GANC (132766566).
- Melibiose => D-Galactose + D-Glucose. Melibiose + H2O <=> D-Galactose + D-Glucose (R01101, EC 3.2.1.22). Catalysed by alpha-galactosidase: GLA.
- Stachyose => D-Galactose + Raffinose. Stachyose + H2O <=> Raffinose + D-Galactose (R03634, EC 3.2.1.22). Catalysed by alpha-galactosidase: GLA.
- D-Gal alpha 1->6D-Gal alpha 1->6D-Glucose => Melibiose + D-Galactose. D-Gal alpha 1->6D-Gal alpha 1->6D-Glucose + H2O <=> D-Galactose + Melibiose (R05549, EC 3.2.1.22). Catalysed by alpha-galactosidase: GLA.
- D-Glucose 1-phosphate <=> UDP-glucose. UTP + D-Glucose 1-phosphate <=> Diphosphate + UDP-glucose (R00289, EC 2.7.7.9). Catalysed by UTP--glucose-1-phosphate uridylyltransferase: UGP2 (132780756).
- D-Glucose 1-phosphate <=> alpha-D-Glucose 6-phosphate (R00959, EC 5.4.2.2). Catalysed by phosphoglucomutase / phosphopentomutase: PGM2 (132776326).
- 3-beta-D-Galactosyl-sn-glycerol <=> Glycerol + D-Galactose. 3-beta-D-Galactosyl-sn-glycerol + H2O <=> D-Galactose + Glycerol (R01104, EC 3.2.1.22). Catalysed by alpha-galactosidase: GLA.
- Epimelibiose <=> D-Mannose + D-Galactose. Epimelibiose + H2O <=> D-Mannose + D-Galactose (R01329, EC 3.2.1.22). Catalysed by alpha-galactosidase: GLA.
- Melibiitol <=> D-Sorbitol + D-Galactose. Melibiitol + H2O <=> D-Sorbitol + D-Galactose (R02926, EC 3.2.1.22). Catalysed by alpha-galactosidase: GLA.

Modules complete in this genome:
- Galactose degradation, Leloir pathway, galactose => alpha-D-glucose-1P (M00632)
- UDP-Gal biosynthesis, Gal => UDP-Gal (M00554)
